Tetrahydrofolate biosynthesis in Sinanaerobacter chloroacetimidivorans

Class: Cofactor biosynthesis. Proteins placed by automatic annotation (unreviewed entries).

Sub-pathway: 2-amino-4-hydroxy-6-hydroxymethyl-7,8-dihydropteridine diphosphate from 7,8-dihydroneopterin triphosphate
Step 3 of 4: dihydroneopterin aldolase (EC 4.1.2.25). Genes: folB (KCX82_12220, A0A8J7W0N9)
  7,8-dihydroneopterin = 6-hydroxymethyl-7,8-dihydropterin + glycolaldehyde [RHEA:10540]
Step 4 of 4: 2-amino-4-hydroxy-6-hydroxymethyldihydropteridine diphosphokinase (EC 2.7.6.3). Genes: folK (KCX82_12225, A0A8J7W3E2)
  6-hydroxymethyl-7,8-dihydropterin + ATP = (7,8-dihydropterin-6-yl)methyl diphosphate + AMP + H(+) [RHEA:11412]

Sub-pathway: 7,8-dihydrofolate from 2-amino-4-hydroxy-6-hydroxymethyl-7,8-dihydropteridine diphosphate and 4-aminobenzoate
Step 1 of 2: dihydropteroate synthase (EC 2.5.1.15). Genes: folP (KCX82_12215, A0A8J8B2D7)
  (7,8-dihydropterin-6-yl)methyl diphosphate + 4-aminobenzoate = 7,8-dihydropteroate + diphosphate [RHEA:19949]

Not placed at a step:
Other members. Genes: KCX82_05320 (A0A8J8B147)
